MapMan bin: Multi-process regulation > PEB protein-dependent signalling
Species: Gossypium hirsutum
Database: MapMan bin assignment (PLAZA 5.0)
Identifier: 27.8
Parent bin: Multi-process regulation
Child terms with annotated genes: Multi-process regulation > PEB protein-dependent signalling > regulatory protein (PEBP) (16)

Multi-process regulation > PEB protein-dependent signalling > regulatory protein (PEBP) (16):
Gohir.A04G064270, Gohir.A05G166400, Gohir.A07G109700, Gohir.A08G100900, Gohir.A08G227700, Gohir.A09G138800, Gohir.A09G175400, Gohir.A11G009900, Gohir.D04G100700, Gohir.D05G169400, Gohir.D07G113500, Gohir.D08G112000, Gohir.D08G248000, Gohir.D09G135900, Gohir.D09G170700, Gohir.D11G009200
